A KEGG organism pathway
Organism: Natronorubrum aibiense (Prokaryotes > Archaea > Methanobacteriota > Natronorubrum)
The steps and any description are KEGG's general ones. This genome's genes are matched to them by orthology.

[Reactions]
- Daidzin => Daidzein. Daidzin + H2O <=> Daidzein + beta-D-Glucose (R13051, EC 3.2.1.21). Catalysed by beta-glucosidase: GCU68_20180.
- Genistin => Genistein. Genistin + H2O <=> Genistein + beta-D-Glucose (R13052, EC 3.2.1.21). Catalysed by beta-glucosidase: GCU68_20180.
- Isoquercitrin => Quercetin. Isoquercitrin + H2O <=> Quercetin + beta-D-Glucose (R13065, EC 3.2.1.21). Catalysed by beta-glucosidase: GCU68_20180.
- Naringenin 7-O-beta-D-glucoside => Naringenin. Naringenin 7-O-beta-D-glucoside + H2O <=> Naringenin + beta-D-Glucose (R13081, EC 3.2.1.21). Catalysed by beta-glucosidase: GCU68_20180.

Name of this pathway: Degradation of flavonoids - Natronorubrum aibiense
KEGG pathway nas00946
Class: Metabolism > Biosynthesis of other secondary metabolites
